Solute transport > carrier-mediated transport > MFS superfamily > N-acetylglucosamine transporter (NGT)
Spirodela polyrhiza, MapMan bin assignment (MapMan store resource 545)

Identifier: 24.2.2.11
Parent bin: Solute transport > carrier-mediated transport > MFS superfamily

Genes assigned to this bin (1):
- spipo11g0021700
